Organism: Salegentibacter salinarum. Proteins placed by automatic annotation (unreviewed entries).

Sub-pathway: AMP from ADP
Step 1 of 1: adenylate kinase (EC 2.7.4.3). Genes: adk (APR41_09060, A0A2N0TPB8)
  AMP + ATP = 2 ADP [RHEA:12973]

Pathway: AMP biosynthesis via salvage pathway (purine metabolism) in Salegentibacter salinarum.
